Corynebacterium-Pseudopelargi (paromita98/RECONSTRUCTION-OF-GENOME-SCALE-METABOLIC-MODEL): starch biosynthesis
Organism: Corynebacterium pseudopelargi
13 reactions and 5 genes.

1. ATP:alpha-D-glucose-1-phosphate adenylyltransferase (rxn00695_c0), EC 2.7.7.27
   ATP + Glucose-1-phosphate <-> PPi + ADPglucose  (cytosol)
   Genes: NZ_CP033898_1_1521239_1520070

2. alpha-D-Glucose 1-phosphate 1,6-phosphomutase (rxn00704_c0), EC 5.4.2.2, 2.7.5.1
   Glucose-1-phosphate <-> D-glucose-6-phosphate  (cytosol)
   Genes: NZ_CP033898_1_1819959_1818619

3. D-glucose-6-phosphate aldose-ketose-isomerase (rxn00558_c0), EC 5.3.1.9
   D-glucose-6-phosphate <-> D-fructose-6-phosphate  (cytosol)
   Genes: NZ_CP033898_1_1668844_1670478

4. beta-D-Glucose 6-phosphate ketol-isomerase (rxn02380_c0), EC 5.3.1.9
   beta-D-Glucose 6-phosphate <-> D-fructose-6-phosphate  (cytosol)
   Genes: NZ_CP033898_1_1668844_1670478

5. alpha-D-Glucose 6-phosphate ketol-isomerase (rxn01977_c0), EC 5.3.1.9
   D-glucose-6-phosphate <-> beta-D-Glucose 6-phosphate  (cytosol)
   Genes: NZ_CP033898_1_1668844_1670478

6. alpha-D-glucose 1,6-phosphomutase (rxn12204_c0), EC 5.4.2.2, 2.7.5.1
   Glucose-1-phosphate <-> beta-D-Glucose 6-phosphate  (cytosol)
   Genes: NZ_CP033898_1_1819959_1818619

7. D-Ribose 1,5-phosphomutase (rxn00778_c0), EC 5.4.2.2, 2.7.5.1
   Ribose 1-phosphate <-> ribose-5-phosphate  (cytosol)
   Genes: NZ_CP033898_1_1819959_1818619

8. alpha-D-Hexose 1-phosphate 1,6-phosphomutase (rxn02379_c0), EC 5.4.2.2, 2.7.5.1
   alpha-D-Hexose 1-phosphate <-> alpha-D-Hexose 6-phosphate  (cytosol)
   Genes: NZ_CP033898_1_1819959_1818619

9. 1,4-alpha-glucan branching enzyme (glycogen -> bglycogen) (rxn08605_c0), EC 2.4.1.18
   branching glycogen -> Glycogen  (cytosol)
   Genes: NZ_CP033898_1_1422035_1424182

10. 1,4-alpha-glucan branching enzyme (rxn09399_c0), EC 2.4.1.18
   Amylose <-> Glycogen  (cytosol)
   Genes: NZ_CP033898_1_1422035_1424182

11. D-Ribose 1,5-phosphomutase (rxn15115_c0), EC 5.4.2.2, 2.7.5.1
   Ribose 1-phosphate <-> alpha-D-Ribose 5-phosphate  (cytosol)
   Genes: NZ_CP033898_1_1819959_1818619

12. alpha-D-Glucose 6-phosphate ketol-isomerase (rxn15364_c0), EC 5.3.1.9
   6-O-phosphonato-alpha-D-glucopyranose <-> 6-O-phosphonato-beta-D-fructofuranose  (cytosol)
   Genes: NZ_CP033898_1_1668844_1670478

13. debranching enzyme, glycogen α-1,6-glucanohydrolase (rxn90123_c0), EC 3.2.1.68
   H2O + Glycogen -> Maltose + Amylotriose  (extracellular space)
   Genes: NZ_CP033898_1_854205_852115

Genes: NZ_CP033898_1_1668844_1670478, NZ_CP033898_1_1521239_1520070, NZ_CP033898_1_1819959_1818619, NZ_CP033898_1_1422035_1424182, NZ_CP033898_1_854205_852115